Organism: Medicago truncatula
Source: MapMan bin assignment (PLAZA 5.0)

Genes assigned to this bin (4):
Medtr5g067370, Medtr5g094410, Medtr5g090070, Medtr3g053890

MapMan bin: Amino acid metabolism > biosynthesis > aspartate family > asparagine > asparagine aminotransaminase
Identifier: 4.1.2.1.3
Parent bin: Amino acid metabolism > biosynthesis > aspartate family > asparagine
